Threonine and Lysine Metabolism in Thermodesulfovibrio thiophilus DSM 17215
Subsystem of EMBL GEMs Thermodesulfovibrio thiophilus DSM 17215, a genome-scale metabolic model of Thermodesulfovibrio thiophilus DSM 17215. It holds 11 reactions and 10 genes.
The model file names no subsystems; reactions are grouped by the subsystem or pathway that their identifiers have in BiGG, VMH, KEGG or MetaCyc, so a group may be only a fragment of its pathway.

1. Aspartate kinase (ASPK), EC 2.7.2.4
   L-Aspartate + ATP ⇌ 4-Phospho-L-aspartate + ADP  (cytosol)
   Genes: WP_028844512.1

2. Aspartate-semialdehyde dehydrogenase (ASAD), EC 1.2.1.11
   L-Aspartate 4-semialdehyde + NADP+ + Phosphate ⇌ 4-Phospho-L-aspartate + H+ + NADPH  (cytosol)
   Genes: WP_028844891.1

3. Homoserine dehydrogenase (NADPH) (HSDy), EC 1.1.1.3
   L-Homoserine + NADP+ ⇌ L-Aspartate 4-semialdehyde + H+ + NADPH  (cytosol)
   Genes: WP_028845249.1

4. Dihydrodipicolinate synthase (DHDPS)
   L-Aspartate 4-semialdehyde + Pyruvate → 2,3-Dihydrodipicolinate + H+ + 2 H2O  (cytosol)
   Genes: WP_028845000.1

5. Dihydrodipicolinate reductase (NADPH) (DHDPRy), EC 1.3.1.26
   2,3-Dihydrodipicolinate + H+ + NADPH → NADP+ + 2,3,4,5-Tetrahydrodipicolinate  (cytosol)
   Genes: WP_028845550.1

6. Tetrahydrodipicolinate succinylase (THDPS), EC 2.3.1.117
   H2O + Succinyl-CoA + 2,3,4,5-Tetrahydrodipicolinate → CoA + N-Succinyl-2-L-amino-6-oxoheptanedioate  (cytosol)

7. Succinyldiaminopimelate transaminase (SDPTA), EC 2.6.1.17
   2-Oxoglutarate + N-Succinyl-LL-2,6-diaminoheptanedioate ⇌ L-Glutamate + N-Succinyl-2-L-amino-6-oxoheptanedioate  (cytosol)
   Genes: WP_028844979.1

8. Succinyl-diaminopimelate desuccinylase (SDPDS), EC 3.5.1.18
   H2O + N-Succinyl-LL-2,6-diaminoheptanedioate → LL-2,6-Diaminoheptanedioate + Succinate  (cytosol)

9. Diaminopimelate epimerase (DAPE), EC 5.1.1.7
   LL-2,6-Diaminoheptanedioate ⇌ Meso-2,6-Diaminoheptanedioate  (cytosol)
   Genes: WP_028844583.1

10. Diaminopimelate decarboxylase (DAPDC), EC 4.1.1.20
   Meso-2,6-Diaminoheptanedioate + H+ → CO2 + L-Lysine  (cytosol)
   Genes: WP_028844582.1

11. Threonine synthase (THRS), EC 4.2.3.1
   H2O + O-Phospho-L-homoserine → Phosphate + L-Threonine  (cytosol)
   Genes: WP_028844880.1 or WP_028844883.1